# RNA degradation - Brevundimonas nasdae
KEGG pathway bnd03018
Organism: Brevundimonas nasdae (Prokaryotes > Bacteria > Alphaproteobacteria > Brevundimonas)
Genes are placed on KEGG's reference pathway by orthology. The organism may not use every step.
Class: Genetic Information Processing > Folding, sorting and degradation

The correct processing, quality control and turnover of cellular RNA molecules are critical to many aspects in the expression of genetic information. In eukaryotes, two major pathways of mRNA decay exist and both pathways are initiated by poly(A) shortening of the mRNA. In the 5' to 3' pathway, this is followed by decapping which then permits the 5' to 3' exonucleolytic degradation of transcripts. In the 3' to 5' pathway, the exosome, a large multisubunit complex, plays a key role. The exosome exists in archaeal cells, too. In bacteria, endoribonuclease E, a key enzyme involved in RNA decay and processing, organizes a protein complex called degradosome. RNase E or R interacts with the phosphate-dependent exoribonuclease polynucleotide phosphorylase, DEAD-box helicases, and additional factors in the RNA-degrading complex.

Genes:
  KWG56_12565: RNA pyrophosphohydrolase [K08311; EC 3.6.1.-]
  KWG56_03605: Rne/Rng family ribonuclease [K08300; EC 3.1.26.12]
  eno (KWG56_06120): phosphopyruvate hydratase [K01689; EC 4.2.1.11]
  pnp (KWG56_16220): polyribonucleotide nucleotidyltransferase [K00962; EC 2.7.7.8]
  KWG56_10680: DEAD/DEAH box helicase [K11927; EC 5.6.2.7]
  rnr (KWG56_06940): ribonuclease R [K12573; EC 3.1.13.1]
  KWG56_00070: DEAD/DEAH box helicase [K05592; EC 5.6.2.7]
  KWG56_05870: DEAD/DEAH box helicase [K03654; EC 5.6.2.4]
  KWG56_08695: DEAD/DEAH box helicase [K03654; EC 5.6.2.4]
  recQ (KWG56_16325): DNA helicase RecQ [K03654; EC 5.6.2.4]
  rho (KWG56_15055): transcription termination factor Rho [K03628]
  KWG56_04685: ribonuclease J [K12574; EC 3.1.-.-]
  dnaK (KWG56_16175): molecular chaperone DnaK [K04043]
  groL (KWG56_14275): chaperonin GroEL [K04077; EC 5.6.1.7]
  hfq (KWG56_06195): RNA chaperone Hfq [K03666]
  KWG56_03510: RNA degradosome polyphosphate kinase [K00937; EC 2.7.4.1]
  ppk2 (KWG56_12220): polyphosphate kinase 2 [K22468; EC 2.7.4.34]
  KWG56_09290: CCA tRNA nucleotidyltransferase [K00970; EC 2.7.7.19]
